# Protein modification > targeting peptide maturation > endomembrane system > gamma secretase complex > catalytic component PS

Organism: Ananas comosus
Source: MapMan bin assignment (PLAZA 5.0)

Genes assigned to this bin (2):
- LOC109709289 (presenilin-like protein At1g08700)
- LOC109713499 (presenilin-like protein At2g29900)

Identifier: 18.11.1.5.1
Parent bin: Protein modification > targeting peptide maturation > endomembrane system > gamma secretase complex
